Pathway: Quorum sensing - Kluyvera genomosp. 3
KEGG pathway kgn02024
Organism: Kluyvera genomosp. 3 (Prokaryotes > Bacteria > Enterobacteria > Kluyvera)
Derived from the reference map by orthology, which does not show that the pathway is active here.
Only part of this genome's gene assignments is listed here.
Class: Cellular Processes > Cellular community - prokaryotes

Quorum sensing (QS) is a regulatory system that allows bacteria to share information about cell density and adjust gene expression accordingly. All QS bacteria produce and release chemical signal molecules called autoinducers (AIs) that increase in concentration as a function of cell density. The most commonly studied AIs belong to one of the following three categories: acylated homoserine lactones, also referred to as AI-1, used by Gram-negative bacteria; peptide signals, used by Gram-positive bacteria; and AI-2, used by both Gram-negative and Gram-positive bacteria. QS can be divided into at least 4 steps: production of AIs by the bacterial cell; release of AIs, either actively or passively, into the surrounding environment; recognition of AIs by specific receptors; and leading to changes in gene regulation once they exceed a threshold concentration. The processes controlled by QS include virulence, competence, conjugation, antibiotic production, motility, sporulation, and biofilm formation.

## Interactions and regulation (reference wiring, genes placed by orthology)
- qseC activates qseB, kdpE and glrR by phosphorylation.
- qseB induces expression of flhD and flhC.
- qseE activates glrR by phosphorylation.
- luxS is linked to R-THMF (relation type not given).
- pdeR acts indirectly on GY169_15440 [bapA].
- GY169_20625 [crp] induces expression of zur.

## Genes
- ribA (GY169_13430): (GenBank) GTP cyclohydrolase II [K01497; EC 3.5.4.25]
- aroF (GY169_05645): (GenBank) 3-deoxy-7-phosphoheptulonate synthase AroF [K01626; EC 2.5.1.54]
- aroH (GY169_10795): (GenBank) 3-deoxy-7-phosphoheptulonate synthase AroH [K01626; EC 2.5.1.54]
- aroG (GY169_16610): (GenBank) 3-deoxy-7-phosphoheptulonate synthase AroG [K01626; EC 2.5.1.54]
- GY169_13550: anthranilate synthase component 1 [K01657; EC 4.1.3.27]
- fadD (GY169_09760): (GenBank) long-chain-fatty-acid--CoA ligase FadD [K01897; EC 6.2.1.3]
- livF (GY169_01925): high-affinity branched-chain amino acid ABC transporter ATP-binding protein LivF [K01996]
- GY169_09105: ABC transporter ATP-binding protein [K01996]
- flhC (GY169_09195): flagellar transcriptional activator FlhC [K02402]
- flhD (GY169_09190): flagellar transcriptional activator FlhD [K02403]
- secA (GY169_19515): (GenBank) preprotein translocase subunit SecA [K03070; EC 7.4.2.8]
- secB (GY169_01235): preprotein translocase subunit SecB [K03071]
- secE (GY169_22280): preprotein translocase subunit SecE [K03073]
- secG (GY169_03095): preprotein translocase subunit SecG [K03075]
- secY (GY169_02545): preprotein translocase subunit SecY [K03076]
- ffh (GY169_05610): (GenBank) signal recognition particle protein [K03106; EC 3.6.5.4]
- ftsY (GY169_01870): fused signal recognition particle receptor [K03110]
- yajC (GY169_18165): preprotein translocase subunit YajC [K03210]
- yidC (GY169_00235): YidC/Oxa1 family membrane protein insertase [K03217]
- hfq (GY169_21360): host factor-I protein [K03666]
- luxS (GY169_05335): (GenBank) S-ribosylhomocysteine lyase [K07173; EC 4.4.1.21]
- qseC (GY169_03725): (GenBank) two-component system sensor histidine kinase QseC [K07645; EC 2.7.13.3]
- qseB (GY169_03730): two-component system, OmpR family, response regulator QseB [K07666]
- kdpE (GY169_16820): two-component system, OmpR family, KDP operon response regulator KdpE [K07667]
- qseE (GY169_05870): (GenBank) two component system sensor histidine kinase QseE/GlrK [K07711; EC 2.7.13.3]
- glrR (GY169_05880): two-component system, NtrC family, response regulator GlrR [K07715]
- rcsA (GY169_08895): LuxR family transcriptional regulator, capsular biosynthesis positive transcription factor [K07781]
- sdiA (GY169_09025): LuxR family transcriptional regulator, quorum-sensing system regulator SdiA [K07782]
- zur (GY169_21945): Fur family transcriptional regulator, zinc uptake regulator [K09823]
- oppF (GY169_10660): oligopeptide transport system ATP-binding protein [K10823]
- GY169_20625: Crp/Fnr family transcriptional regulator [K10914]
- ribD (GY169_18080): (GenBank) bifunctional diaminohydroxyphosphoribosylaminopyrimidine deaminase/5-amino-6-(5-phosphoribosylamino)uracil reductase RibD [K11752; EC 3.5.4.26, 1.1.1.193]
- pdeR (GY169_13385): (GenBank) cyclic di-GMP phosphodiesterase [K14051; EC 3.1.4.52]
- oppB (GY169_10645): oligopeptide transport system permease protein [K15581]
- oppC (GY169_10650): oligopeptide transport system permease protein [K15582]
- GY169_10655: ABC transporter ATP-binding protein [K15583]
- mdtQ (GY169_08015): multidrug resistance outer membrane protein MdtQ [K18139]
- GY169_15440: BapA prefix-like domain-containing protein [K20276]
